L-valine biosynthesis in Limimaricola cinnabarinus

Class: Amino-acid biosynthesis. Proteins placed by automatic annotation (unreviewed entries).

Sub-pathway: L-valine from pyruvate
Step 1 of 4: acetolactate synthase (EC 2.2.1.6). Genes: CJ301_14725 (A0A2G1MDD0), CJ301_14730 (A0A2G1MDE7)
  2 pyruvate + H(+) = (2S)-2-acetolactate + CO2 [RHEA:25249]
Step 2 of 4: ketol-acid reductoisomerase (NADP(+)) (EC 1.1.1.86); ketol-acid reductoisomerase [NAD(P)(+)] (EC 1.1.1.383). Genes: ilvC (CJ301_03420, A0A2G1MJF4)
  (2R)-2,3-dihydroxy-3-methylbutanoate + NADP(+) = (2S)-2-acetolactate + NADPH + H(+) [RHEA:22068]
  (2R,3R)-2,3-dihydroxy-3-methylpentanoate + NADP(+) = (S)-2-ethyl-2-hydroxy-3-oxobutanoate + NADPH + H(+) [RHEA:13493]
Step 3 of 4: dihydroxy-acid dehydratase (EC 4.2.1.9). Genes: ilvD (CJ301_10945, A0A2G1MFI1)
  (2R)-2,3-dihydroxy-3-methylbutanoate = 3-methyl-2-oxobutanoate + H2O [RHEA:24809]
  (2R,3R)-2,3-dihydroxy-3-methylpentanoate = (S)-3-methyl-2-oxopentanoate + H2O [RHEA:27694]
Step 4 of 4: branched-chain-amino-acid transaminase (EC 2.6.1.42). Genes: ilvE (CJ301_14205, A0A2G1MDQ5)
  L-leucine + 2-oxoglutarate = 4-methyl-2-oxopentanoate + L-glutamate [RHEA:18321]
  L-valine + 2-oxoglutarate = 3-methyl-2-oxobutanoate + L-glutamate [RHEA:24813]
  L-isoleucine + 2-oxoglutarate = (S)-3-methyl-2-oxopentanoate + L-glutamate [RHEA:24801]
